# External stimuli response > light > UV-A/blue light > PLP-mediated photoperception > photoreceptor (PLP)

Organism: Trifolium pratense
Source: MapMan bin assignment (PLAZA 5.0)

Genes assigned to this bin (1):
- TPR.G13765

Identifier: 26.1.2.4.1
Parent bin: External stimuli response > light > UV-A/blue light > PLP-mediated photoperception
